Pathway: Pantothenate and CoA biosynthesis - Pseudophryne corroboree (corroboree frog)
KEGG pathway pcob00770
Organism: Pseudophryne corroboree (corroboree frog) (Eukaryotes > Animals > Amphibians > Anura)
Projected from a reference pathway through KEGG orthologs, so not all of it need apply to this organism.
Class: Metabolism > Metabolism of cofactors and vitamins

Reactions:
* (R)-4'-Phosphopantothenoyl-L-cysteine => Pantetheine 4'-phosphate. (R)-4'-Phosphopantothenoyl-L-cysteine <=> Pantetheine 4'-phosphate + CO2 (R03269, EC 4.1.1.36). Catalysed by phosphopantothenoylcysteine decarboxylase: PPCDC (134932165).
* L-Valine <=> 3-Methyl-2-oxobutanoic acid. L-Valine + 2-Oxoglutarate <=> 3-Methyl-2-oxobutanoic acid + L-Glutamate (R01214, EC 2.6.1.42). Catalysed by branched-chain amino acid aminotransferase: 134966230.
* Pantothenate => D-4'-Phosphopantothenate. ATP + Pantothenate <=> ADP + D-4'-Phosphopantothenate (R03018, EC 2.7.1.33). Catalysed by type II pantothenate kinase: 134930246, PANK3 (134933197), PANK1 (135056464).
* 3-Aminopropanal => beta-Alanine. 3-Aminopropanal + NAD+ + H2O <=> beta-Alanine + NADH + H+ (R00904, EC 1.2.1.3). Catalysed by aldehyde dehydrogenase (NAD+): ALDH16A1 (134966270), ALDH2 (135065934).
* 5,6-Dihydrouracil <=> Uracil. 5,6-Dihydrouracil + NADP+ <=> Uracil + NADPH + H+ (R00978, EC 1.3.1.2). Catalysed by dihydropyrimidine dehydrogenase (NADP+): DPYD (134958757).
* 3-Ureidopropionate => beta-Alanine. 3-Ureidopropionate + H2O <=> beta-Alanine + CO2 + Ammonia (R00905, EC 3.5.1.6). Catalysed by beta-ureidopropionase: UPB1 (134885058).
* Pantetheine => Pantetheine 4'-phosphate. ATP + Pantetheine <=> ADP + Pantetheine 4'-phosphate (R02971, EC 2.7.1.33). Catalysed by type II pantothenate kinase: 134930246, PANK3, PANK1.
* N-((R)-Pantothenoyl)-L-cysteine => (R)-4'-Phosphopantothenoyl-L-cysteine. ATP + N-((R)-Pantothenoyl)-L-cysteine <=> ADP + (R)-4'-Phosphopantothenoyl-L-cysteine (R04391, EC 2.7.1.33). Catalysed by type II pantothenate kinase: 134930246, PANK3, PANK1.
